Pathway: Novobiocin biosynthesis - Sediminibacillus dalangtanensis
KEGG pathway sedd00401
Organism: Sediminibacillus dalangtanensis (Prokaryotes > Bacteria > Bacilli > Sediminibacillus)
Genes are placed on KEGG's reference pathway by orthology. The organism may not use every step.
Class: Metabolism > Biosynthesis of other secondary metabolites

[Reactions]
  L-Tyrosine <=> 3-(4-Hydroxyphenyl)pyruvate. L-Tyrosine + 2-Oxoglutarate <=> 3-(4-Hydroxyphenyl)pyruvate + L-Glutamate (R00734, EC 2.6.1.1, 2.6.1.9). Catalysed by aspartate aminotransferase: ERJ70_10145; histidinol-phosphate aminotransferase: ERJ70_10275.
  Prephenate => 3-(4-Hydroxyphenyl)pyruvate. Prephenate + NAD+ <=> 3-(4-Hydroxyphenyl)pyruvate + CO2 + NADH + H+ (R01728, EC 1.3.1.12). Catalysed by prephenate dehydrogenase: ERJ70_10270.
